Target: Shisa5
Organism: Mus musculus (translated from human by orthology)
Identifier: Q9D7I0
Protein name: Protein shisa-5

Regulation collected from pathway and interaction resources:
Tp53 (Cellular tumor antigen p53) activates Shisa5 [HPRD, Wang; PMID 12135983]
Tp53 (Cellular tumor antigen p53) induces transcription of Shisa5 [ARACNe-GTEx, ExTRI, GEREDB, KEGG, DoRothEA confidence D; PMID 15116103, 18164684]